Organism: Pseudomonas mosselii. Proteins placed by automatic annotation (unreviewed entries).

Sub-pathway: (S)-allantoin from urate
Step 3 of 3: 2-oxo-4-hydroxy-4-carboxy-5-ureidoimidazoline decarboxylase (EC 4.1.1.97). Genes: uraD (FEM01_14980, A0A5R8Z2K4)
  5-hydroxy-2-oxo-4-ureido-2,5-dihydro-1H-imidazole-5-carboxylate + H(+) = (S)-allantoin + CO2 [RHEA:26301]

Pathway: urate degradation (purine metabolism) in Pseudomonas mosselii.
